One subsystem of EMBL GEMs Methylotenera mobilis JLW8, a genome-scale metabolic model of Methylotenera mobilis JLW8: 3 reactions and 3 genes.
The model file names no subsystems; reactions are grouped by the subsystem or pathway that their identifiers have in BiGG, VMH, KEGG or MetaCyc, so a group may be only a fragment of its pathway.

1. Adenylate kinase
   CMP + CTP <=> 2 CDP  (cytosol)
   Genes: WP_015831530.1

2. Adenylate kinase
   CTP + DCMP <=> CDP + DCDP  (cytosol)
   Genes: WP_015831530.1

3. Sulfate adenylyltransferase, EC 2.7.7.4
   ATP + H+ + Sulfate => Adenosine 5'-phosphosulfate + Diphosphate  (cytosol)
   Genes: WP_015831946.1 and WP_015831947.1

Subsystem: Nucleotides